Vitamins and Cofactor Biosynthesis in Desulfonatronovibrio magnus AHT22
Subsystem of EMBL GEMs Desulfonatronovibrio magnus AHT22, a genome-scale metabolic model of Desulfonatronovibrio magnus AHT22. It holds 11 reactions and 8 genes.
The model file names no subsystems; reactions are grouped by the subsystem or pathway that their identifiers have in BiGG, VMH, KEGG or MetaCyc, so a group may be only a fragment of its pathway.

1. Futalosine synthase (FUTS)
   Chorismate + H+ + IMP + Phosphoenolpyruvate → CO2 + 2 Phosphate + Pyruvate + Futalosine  (cytosol)
   Genes: WP_045211317.1

2. Futalosine hydrolase (FUTH), EC 3.2.2.26
   H2O + Futalosine → Hypoxanthine + De-hypoxanthine futalosine  (cytosol)

3. Dehypoxanthinylfutalosine cyclase (DHXFUTC)
   2 S-Adenosyl-L-methionine + 2 Flavodoxin reduced + De-hypoxanthine futalosine → 2 5'-Deoxyadenosine + 2 Flavodoxin semi oxidized + 2 L-Methionine + Cyclic de-hypoxanthine futalosine  (cytosol)
   Genes: WP_045215364.1 or WP_045216388.1

4. 1,4-dihydroxy-6-naphthoate synthase (DHNAS)
   Cyclic de-hypoxanthine futalosine → 1,4-Dihydroxy-2-naphthoate + D-Glyceraldehyde  (cytosol)
   Genes: WP_045212791.1

5. Hydroxymethylpyrimidine kinase (CTP) (HMPK2)
   4-Amino-5-hydroxymethyl-2-methylpyrimidine + CTP → 4-Amino-2-methyl-5-phosphomethylpyrimidine + CDP + H+  (cytosol)
   Genes: WP_045215488.1

6. Hydroxymethylpyrimidine kinase (UTP) (HMPK3)
   4-Amino-5-hydroxymethyl-2-methylpyrimidine + UTP → 4-Amino-2-methyl-5-phosphomethylpyrimidine + H+ + UDP  (cytosol)
   Genes: WP_045215488.1

7. Hydroxymethylpyrimidine kinase (GTP) (HMPK4)
   4-Amino-5-hydroxymethyl-2-methylpyrimidine + GTP → 4-Amino-2-methyl-5-phosphomethylpyrimidine + GDP + H+  (cytosol)
   Genes: WP_045215488.1

8. 5,10-methylenetetrahydrofolate reductase (FADH2) (MTHFR), EC 1.7.99.5
   FADH2 + H+ + 5,10-Methylenetetrahydrofolate → 5-Methyltetrahydrofolate + FAD  (cytosol)

9. Phosphopantothenate-cysteine ligase (PPNCL), EC 6.3.2.5
   D-4'-Phosphopantothenate + CTP + L-Cysteine → N-((R)-4-Phosphopantothenoyl)-L-cysteine + CDP + H+ + Phosphate  (cytosol)
   Genes: WP_045210920.1

10. Oxygen Independent coproporphyrinogen-III oxidase (CPPPGOAN2)
   2 S-Adenosyl-L-methionine + Coproporphyrinogen III + 2 NADPH + 2 Ferredoxin (oxidized form 4:2) → 2 CO2 + 2 5'-Deoxyadenosine + 2 H+ + 2 L-Methionine + 2 NADP+ + Protoporphyrinogen IX + 2 Ferredoxin (reduced form 4:2)  (cytosol)
   Genes: WP_045215928.1

11. 2C-methyl-D-erythritol 2,4 cyclodiphosphate dehydratase (MECDPDH4)
   2-C-methyl-D-erythritol 2,4-cyclodiphosphate + H+ + Ferredoxin (reduced form 4:2) → 1-hydroxy-2-methyl-2-(E)-butenyl 4-diphosphate + H2O + Ferredoxin (oxidized form 4:2)  (cytosol)
   Genes: WP_045216647.1